Pathway: Valine, leucine and isoleucine degradation - Gimesia fumaroli
KEGG pathway gfm00280
Organism: Gimesia fumaroli (Prokaryotes > Bacteria > Planctomycetota > Gimesia)
Genes are placed on KEGG's reference pathway by orthology. The organism may not use every step.
Class: Metabolism > Amino acid metabolism

Reactions
  L-Leucine <=> 4-Methyl-2-oxopentanoate. L-Leucine + 2-Oxoglutarate <=> 4-Methyl-2-oxopentanoate + L-Glutamate (R01090, EC 2.6.1.42). Catalysed by branched-chain amino acid aminotransferase: dat (Enr17x_31090), ilvE_2 (Enr17x_41760), ilvE_1 (Enr17x_02560).
  Enzyme N6-(dihydrolipoyl)lysine => Enzyme N6-(lipoyl)lysine. Enzyme N6-(dihydrolipoyl)lysine + NAD+ <=> Enzyme N6-(lipoyl)lysine + NADH + H+ (R07618, EC 1.8.1.4). Catalysed by dihydrolipoyl dehydrogenase: lpdA (Enr17x_36610), lpd (Enr17x_45550).
  Acetyl-CoA <=> Acetoacetyl-CoA. 2 Acetyl-CoA <=> CoA + Acetoacetyl-CoA (R00238, EC 2.3.1.9). Catalysed by acetyl-CoA C-acetyltransferase: Enr17x_36970.
  (S)-3-Hydroxyisobutyrate <=> (S)-Methylmalonate semialdehyde. (S)-3-Hydroxyisobutyrate + NAD+ <=> (S)-Methylmalonate semialdehyde + NADH + H+ (R05066, EC 1.1.1.31). Catalysed by 3-hydroxyisobutyrate dehydrogenase: garR (Enr17x_31070).
  (S)-Methylmalonate semialdehyde => Methylmalonate. (S)-Methylmalonate semialdehyde + NAD+ + H2O <=> Methylmalonate + NADH + H+ (R03869, EC 1.2.1.3). Catalysed by aldehyde dehydrogenase (NAD+): puuC_1 (Enr17x_32100), feaB (Enr17x_40310).
  L-Valine <=> 3-Methyl-2-oxobutanoic acid. L-Valine + 2-Oxoglutarate <=> 3-Methyl-2-oxobutanoic acid + L-Glutamate (R01214, EC 2.6.1.42). Catalysed by branched-chain amino acid aminotransferase: dat, ilvE_2, ilvE_1.
  L-Isoleucine <=> (S)-3-Methyl-2-oxopentanoic acid. L-Isoleucine + 2-Oxoglutarate <=> (S)-3-Methyl-2-oxopentanoic acid + L-Glutamate (R02199, EC 2.6.1.42). Catalysed by branched-chain amino acid aminotransferase: dat, ilvE_2, ilvE_1.
